Organism: Campylobacter portucalensis. Proteins placed by automatic annotation (unreviewed entries).

Member: 6-carboxytetrahydropterin synthase (EC 4.1.2.50). Genes: F1B92_00565 (A0A6L5WFI0)
  7,8-dihydroneopterin 3'-triphosphate + H2O = 6-carboxy-5,6,7,8-tetrahydropterin + triphosphate + acetaldehyde + 2 H(+) [RHEA:27966]
Member: 7-carboxy-7-deazaguanine synthase (EC 4.3.99.3). Genes: queE (F1B92_00570, A0A6L5WI63)
  6-carboxy-5,6,7,8-tetrahydropterin + H(+) = 7-carboxy-7-carbaguanine + NH4(+) [RHEA:27974]
Member: 7-cyano-7-deazaguanine synthase (EC 6.3.4.20). Genes: queC (F1B92_02245, A0A6L5WJK2)
  7-carboxy-7-carbaguanine + NH4(+) + 2 ATP = 7-cyano-7-carbaguanine + 2 AMP + 2 diphosphate + 2 H(+) [RHEA:27982]

Pathway: 7-cyano-7-deazaguanine biosynthesis (purine metabolism) in Campylobacter portucalensis.
